Fatty Acid Metabolism in Bartonella rattimassiliensis 15908
Subsystem of EMBL GEMs Bartonella rattimassiliensis 15908, a genome-scale metabolic model of Bartonella rattimassiliensis 15908. It holds 5 reactions.
The model file names no subsystems; reactions are grouped by the subsystem or pathway that their identifiers have in BiGG, VMH, KEGG or MetaCyc, so a group may be only a fragment of its pathway.

1. Stearoyl CoA desaturase  n C180CoA   n C181CoA (DESAT18), EC 1.14.19.1
   H+ + Nicotinamide adenine dinucleotide phosphate - reduced + O2 + Stearoyl-CoA (n-C18:0CoA) => 2 H2O + Nicotinamide adenine dinucleotide phosphate + Octadecenoyl-CoA (n-C18:1CoA)  (cytosol)

2. Fatty acid oxidation (tetradecanoate) (FAO1)
   ATP + 7 Coenzyme A + 6 Flavin adenine dinucleotide oxidized + 6 H2O + 6 Nicotinamide adenine dinucleotide + Tetradecanoate (n-C14:0) => 7 Acetyl-CoA + AMP + 6 Flavin adenine dinucleotide reduced + 6 H+ + 6 Nicotinamide adenine dinucleotide - reduced + Diphosphate  (cytosol)

3. FAO11
   ATP + 8 Coenzyme A + 6 Flavin adenine dinucleotide oxidized + 7 H2O + Hexadecenoate (n-C16:1) + 7 Nicotinamide adenine dinucleotide => 8 Acetyl-CoA + AMP + 6 Flavin adenine dinucleotide reduced + 7 H+ + 7 Nicotinamide adenine dinucleotide - reduced + Diphosphate  (cytosol)

4. Fatty acid synthase  n C181 (FAS181)
   4 H+ + Hexadecanoate (n-C16:0) + Malonyl-CoA + 3 Nicotinamide adenine dinucleotide phosphate - reduced + O2 => CO2 + Coenzyme A + 3 H2O + 3 Nicotinamide adenine dinucleotide phosphate + Octadecenoate (n-C18:1)  (cytosol)

5. FAO10
   ATP + 9 Coenzyme A + 7 Flavin adenine dinucleotide oxidized + 8 H2O + 8 Nicotinamide adenine dinucleotide + Octadecenoate (n-C18:1) => 9 Acetyl-CoA + AMP + 7 Flavin adenine dinucleotide reduced + 8 H+ + 8 Nicotinamide adenine dinucleotide - reduced + Diphosphate  (cytosol)